Carbohydrate-active enzymes of one genome, by CAZy family (locus or protein name [GenBank protein]).
Glycoside Hydrolases (GH) in 60 proteins; GlycosylTransferases (GT) in 44 proteins; Carbohydrate Esterases (CE) in 6 proteins; Carbohydrate-Binding Modules (CBM) in 11 proteins

GH1
  QVH38_06550 [WJW91597.1]
  QVH38_14735 (AscB) [WJW89091.1]
  QVH38_17955 (BglA) [WJW89683.1]
  QVH38_17185 [WJW89542.1]
  QVH38_15925 [WJW89308.1]
  QVH38_00200 [WJW90432.1]
GH2
  QVH38_04795 [WJW91278.1]
GH3
  QVH38_08225 (NagZ) [WJW92480.1]
  QVH38_09040 [WJW92063.1]
  QVH38_14695 (BglX) [WJW89083.1]
GH4
  QVH38_08820 [WJW92022.1]
  QVH38_16155 [WJW89353.1]
  QVH38_00075 [WJW90408.1]
GH8
  QVH38_20665 (BcsZ) [WJW92584.1]
  QVH38_20705 [WJW90191.1]
GH13
  QVH38_10710 [WJW92382.1]
  QVH38_13585 (AmyA) [WJW92526.1]
  QVH38_11990 [WJW88581.1]
  QVH38_11190 (TreY) [WJW88428.1]
  QVH38_00725 [WJW90530.1]
  QVH38_02295 (TreC) [WJW90815.1]
GH18+CBM5+CBM5
  QVH38_06990 [WJW91683.1]
GH19+CBM73
  QVH38_07000 [WJW91685.1]
GH20
  QVH38_02315 [WJW90818.1]
GH23
  QVH38_18190 (MltC) [WJW92560.1]
  QVH38_06995 (IagB) [WJW91684.1]
  QVH38_02995 (SltY) [WJW90943.1]
  QVH38_12815 (EmtA) [WJW88738.1]
  QVH38_16290 (MltF) [WJW89380.1]
GH23+CBM50+CBM50
  QVH38_03970 (MltD) [WJW91124.1]
GH24
  QVH38_08495 [WJW92485.1]
  QVH38_18770 [WJW89835.1]
  QVH38_14445 [WJW89035.1]
  QVH38_01465 [WJW90663.1]
GH31
  QVH38_06575 [WJW91602.1]
  QVH38_00380 (YicI) [WJW90463.1]
GH32
  QVH38_11300 [WJW88449.1]
GH36
  QVH38_21450 [WJW90316.1]
GH37
  QVH38_12795 [WJW88734.1]
  QVH38_20595 [WJW90172.1]
GH43
  QVH38_03500 [WJW91040.1]
GH65
  QVH38_11955 [WJW88574.1]
GH73
  QVH38_08095 (FlgJ) [WJW91889.1]
  QVH38_00730 [WJW90531.1]
GH77
  QVH38_20270 (MalQ) [WJW90113.1]
GH102
  QVH38_17580 (MltA) [WJW89619.1]
GH103
  QVH38_17105 (MltB) [WJW89526.1]
GH105
  QVH38_13245 [WJW92521.1]
GH186
  QVH38_10775 [WJW92394.1]
  QVH38_07940 (MdoG) [WJW91859.1]
GHnc
  QVH38_00105 [WJW90414.1]
  QVH38_08180 (YceG) [WJW91906.1]
GT2
  QVH38_07945 (MdoH) [WJW91860.1]
  QVH38_20485 (ArnC) [WJW92579.1]
  QVH38_20675 (BcsA) [WJW90186.1]
  QVH38_00490 [WJW90484.1]
  QVH38_18280 (PgaC) [WJW89742.1]
  QVH38_00530 [WJW90492.1]
  QVH38_14100 [WJW88970.1]
  QVH38_14225 (WcaE) [WJW88994.1]
  QVH38_16760 [WJW89464.1]
  QVH38_20410 [WJW90139.1]
  QVH38_00575 [WJW90501.1]
  QVH38_14245 (WcaA) [WJW88997.1]
  QVH38_00500 [WJW90486.1]
GT4
  QVH38_14200 (WcaI) [WJW88989.1]
  QVH38_14115 [WJW88973.1]
  QVH38_00510 [WJW90488.1]
  QVH38_00570 [WJW90500.1]
  QVH38_14170 (WcaL) [WJW88983.1]
  QVH38_00505 [WJW90487.1]
GT5
  QVH38_20310 (GlgA) [WJW92577.1]
GT9
  QVH38_00540 (RfaC) [WJW90494.1]
  QVH38_00515 (RfaQ) [WJW90489.1]
  QVH38_00545 (RfaF) [WJW90495.1]
GT17
  QVH38_13075 [WJW88788.1]
GT19
  QVH38_03820 (LpxB) [WJW91101.1]
GT20
  QVH38_13390 (OtsA) [WJW88847.1]
GT26
  QVH38_20995 (WecG) [WJW90235.1]
GT28
  QVH38_03400 (MurG) [WJW91020.1]
GT30
  QVH38_00495 (WaaA) [WJW90485.1]
GT35
  QVH38_20305 (GlgP) [WJW90120.1]
  QVH38_20275 (MalP) [WJW90114.1]
GT51
  QVH38_03665 (MrcB) [WJW91070.1]
  QVH38_16140 (PbpC) [WJW89350.1]
  QVH38_19390 (MtgA) [WJW89951.1]
  QVH38_20175 (MrcA) [WJW90094.1]
GT56
  QVH38_21005 [WJW90237.1]
GT83
  QVH38_20470 (ArnT) [WJW90151.1]
GT84+GH189+GH94
  QVH38_04175 [WJW91160.1]
GT85
  QVH38_11720 [WJW88531.1]
GT119
  QVH38_03395 (FtsW) [WJW91019.1]
  QVH38_05760 (MrdB) [WJW91460.1]
GT120
  QVH38_21000 (WzyE) [WJW90236.1]
GT121
  QVH38_00525 [WJW90491.1]
GTnc
  QVH38_14235 (WcaC) [WJW88995.1]
CE4
  QVH38_07635 (PuuE) [WJW92477.1]
CE4+GH153
  QVH38_18275 (PgaB) [WJW89741.1]
CE8
  QVH38_06265 [WJW91541.1]
CE9
  QVH38_05910 (NagA) [WJW91481.1]
CE11
  QVH38_03430 (LpxC) [WJW91026.1]
CEnc
  QVH38_08825 (ChbG) [WJW92023.1]
CBM34+GH13
  QVH38_04485 (MalZ) [WJW91218.1]
CBM48+GH13
  QVH38_20320 (GlgX) [WJW90122.1]
  QVH38_11195 (TreZ) [WJW88429.1]
  QVH38_11185 (GlgX) [WJW88427.1]
CBM50
  QVH38_13155 (MepM) [WJW88804.1]
  QVH38_17885 (ActS) [WJW89670.1]
  QVH38_17340 (NlpD) [WJW89572.1]
CBMnc+GH13
  QVH38_20325 (GlgB) [WJW90123.1]

Together, these records describe Enterobacter asburiae RG1.